Lipoprotein biosynthesis (N-acyl transfer) in Sphingobacterium lactis

Class: Protein modification. Proteins placed by automatic annotation (unreviewed entries).

Member: apolipoprotein N-acyltransferase (EC 2.3.1.269). Genes: lnt (SAMN05421877_104114, A0A1H5WNT5)
  N-terminal S-1,2-diacyl-sn-glyceryl-L-cysteinyl-[lipoprotein] + a glycerophospholipid = N-acyl-S-1,2-diacyl-sn-glyceryl-L-cysteinyl-[lipoprotein] + a 2-acyl-sn-glycero-3-phospholipid + H(+) [RHEA:48228]
